Organism: Notiomystis cincta. Proteins placed by automatic annotation (unreviewed entries).

Sub-pathway: UMP from uridine
Step 1 of 1: uridine/cytidine kinase (EC 2.7.1.48). Genes: Uck1 (NOTCIN_R02171, A0A7K6UXW3), Uck2 (NOTCIN_R06490, A0A7K6VDU6)
  uridine + ATP = UMP + ADP + H(+) [RHEA:16825]
  cytidine + ATP = CMP + ADP + H(+) [RHEA:24674]
Step 1 of 1: uridine/cytidine kinase (EC 2.7.1.48). Genes: Uckl1_1 (NOTCIN_R10377, A0A7K6V6P2)
  cytidine + ATP = CMP + ADP + H(+) [RHEA:24674]
  uridine + ATP = UMP + ADP + H(+) [RHEA:16825]

Sub-pathway: uracil from uridine (phosphorylase route)
Step 1 of 1: uridine phosphorylase (EC 2.4.2.3); pyrimidine-nucleoside phosphorylase (EC 2.4.2.2). Genes: Upp1 (NOTCIN_R04738, A0A7K6VG52), Upp2 (NOTCIN_R13945, A0A7K6VSZ1)
  uridine + phosphate = alpha-D-ribose 1-phosphate + uracil [RHEA:24388]

Pathway: UMP biosynthesis via salvage pathway (pyrimidine metabolism) in Notiomystis cincta.
